# Fatty acid biosynthesis - Malania oleifera
KEGG pathway mof00061
Organism: Malania oleifera (Eukaryotes > Plants > Eudicots > Ximeniaceae)
The steps and any description are KEGG's general ones. This genome's genes are matched to them by orthology.
Class: Metabolism > Lipid metabolism

Fatty acid biosynthesis, elongation (module M00083, complete in this genome)
1. Acetyl-[acyl-carrier protein] + Malonyl-[acyl-carrier protein] => Acetoacetyl-[acp]. Acetyl-[acyl-carrier protein] + Malonyl-[acyl-carrier protein] <=> Acetoacetyl-[acp] + CO2 + Acyl-carrier protein (R04355, EC 2.3.1.179). Catalysed by 3-oxoacyl-[acyl-carrier-protein] synthase II: 131144991, 131148550, 131157005, 131157367, 131163622.
2. Acetoacetyl-[acp] <=> (3R)-3-Hydroxybutanoyl-[acyl-carrier protein]. (3R)-3-Hydroxybutanoyl-[acyl-carrier protein] + NADP+ <=> Acetoacetyl-[acp] + NADPH + H+ (R04533, EC 1.1.1.100). Catalysed by 3-oxoacyl-[acyl-carrier protein] reductase: 131144704, 131154875, 131159343.
3. (3R)-3-Hydroxybutanoyl-[acyl-carrier protein] <=> But-2-enoyl-[acyl-carrier protein]. (3R)-3-Hydroxybutanoyl-[acyl-carrier protein] <=> But-2-enoyl-[acyl-carrier protein] + H2O (R04428, EC 4.2.1.59). Catalysed by 3-hydroxyacyl-[acyl-carrier-protein] dehydratase: 131159327.
4. But-2-enoyl-[acyl-carrier protein] <=> Butyryl-[acp]. Butyryl-[acp] + NAD+ <=> But-2-enoyl-[acyl-carrier protein] + NADH + H+ (R04429, EC 1.3.1.9). Catalysed by enoyl-[acyl-carrier protein] reductase I: 131147678, 131165022, 131165026. Alternatively: Butyryl-[acp] + NADP+ <=> But-2-enoyl-[acyl-carrier protein] + NADPH + H+ (R04430, EC 1.3.1.10, 1.3.1.-). Catalysed by enoyl-[acyl-carrier protein] reductase I: 131147678, 131165022, 131165026; mitochondrial enoyl-[acyl-carrier protein] reductase / trans-2-enoyl-CoA reductase: 131148860.
5. Butyryl-[acp] + Malonyl-[acyl-carrier protein] => 3-Oxohexanoyl-[acp]. Butyryl-[acp] + Malonyl-[acyl-carrier protein] <=> 3-Oxohexanoyl-[acp] + CO2 + Acyl-carrier protein (R04952, EC 2.3.1.179). Catalysed by 3-oxoacyl-[acyl-carrier-protein] synthase II: 131144991, 131148550, 131157005, 131157367, 131163622.
6. 3-Oxohexanoyl-[acp] <=> (3R)-3-Hydroxyhexanoyl-[acyl-carrier protein]. (3R)-3-Hydroxyhexanoyl-[acyl-carrier protein] + NADP+ <=> 3-Oxohexanoyl-[acp] + NADPH + H+ (R04953, EC 1.1.1.100). Catalysed by 3-oxoacyl-[acyl-carrier protein] reductase: 131144704, 131154875, 131159343.
7. (3R)-3-Hydroxyhexanoyl-[acyl-carrier protein] <=> trans-Hex-2-enoyl-[acp]. (3R)-3-Hydroxyhexanoyl-[acyl-carrier protein] <=> trans-Hex-2-enoyl-[acp] + H2O (R04954, EC 4.2.1.59). Catalysed by 3-hydroxyacyl-[acyl-carrier-protein] dehydratase: 131159327.
8. trans-Hex-2-enoyl-[acp] <=> Hexanoyl-[acp]. Hexanoyl-[acp] + NAD+ <=> trans-Hex-2-enoyl-[acp] + NADH + H+ (R04955, EC 1.3.1.9). Catalysed by enoyl-[acyl-carrier protein] reductase I: 131147678, 131165022, 131165026. Alternatively: Hexanoyl-[acp] + NADP+ <=> trans-Hex-2-enoyl-[acp] + NADPH + H+ (R04956, EC 1.3.1.10, 1.3.1.-). Catalysed by enoyl-[acyl-carrier protein] reductase I: 131147678, 131165022, 131165026; mitochondrial enoyl-[acyl-carrier protein] reductase / trans-2-enoyl-CoA reductase: 131148860.
9. Hexanoyl-[acp] + Malonyl-[acyl-carrier protein] => 3-Oxooctanoyl-[acp]. Hexanoyl-[acp] + Malonyl-[acyl-carrier protein] <=> 3-Oxooctanoyl-[acp] + CO2 + Acyl-carrier protein (R04957, EC 2.3.1.179). Catalysed by 3-oxoacyl-[acyl-carrier-protein] synthase II: 131144991, 131148550, 131157005, 131157367, 131163622.
10. 3-Oxooctanoyl-[acp] <=> (3R)-3-Hydroxyoctanoyl-[acyl-carrier protein]. (3R)-3-Hydroxyoctanoyl-[acyl-carrier protein] + NADP+ <=> 3-Oxooctanoyl-[acp] + NADPH + H+ (R04536, EC 1.1.1.100). Catalysed by 3-oxoacyl-[acyl-carrier protein] reductase: 131144704, 131154875, 131159343.
11. (3R)-3-Hydroxyoctanoyl-[acyl-carrier protein] <=> trans-Oct-2-enoyl-[acp]. (3R)-3-Hydroxyoctanoyl-[acyl-carrier protein] <=> trans-Oct-2-enoyl-[acp] + H2O (R04537, EC 4.2.1.59). Catalysed by 3-hydroxyacyl-[acyl-carrier-protein] dehydratase: 131159327.
12. trans-Oct-2-enoyl-[acp] <=> Octanoyl-[acp]. Octanoyl-[acp] + NAD+ <=> trans-Oct-2-enoyl-[acp] + NADH + H+ (R04958, EC 1.3.1.9). Catalysed by enoyl-[acyl-carrier protein] reductase I: 131147678, 131165022, 131165026. Alternatively: Octanoyl-[acp] + NADP+ <=> trans-Oct-2-enoyl-[acp] + NADPH + H+ (R04959, EC 1.3.1.10, 1.3.1.-). Catalysed by enoyl-[acyl-carrier protein] reductase I: 131147678, 131165022, 131165026; mitochondrial enoyl-[acyl-carrier protein] reductase / trans-2-enoyl-CoA reductase: 131148860.
13. Octanoyl-[acp] + Malonyl-[acyl-carrier protein] => 3-Oxodecanoyl-[acp]. Octanoyl-[acp] + Malonyl-[acyl-carrier protein] <=> 3-Oxodecanoyl-[acp] + CO2 + Acyl-carrier protein (R04960, EC 2.3.1.179). Catalysed by 3-oxoacyl-[acyl-carrier-protein] synthase II: 131144991, 131148550, 131157005, 131157367, 131163622.
14. 3-Oxodecanoyl-[acp] <=> (3R)-3-Hydroxydecanoyl-[acyl-carrier protein]. (3R)-3-Hydroxydecanoyl-[acyl-carrier protein] + NADP+ <=> 3-Oxodecanoyl-[acp] + NADPH (R04534, EC 1.1.1.100). Catalysed by 3-oxoacyl-[acyl-carrier protein] reductase: 131144704, 131154875, 131159343.
15. (3R)-3-Hydroxydecanoyl-[acyl-carrier protein] <=> trans-Dec-2-enoyl-[acp]. (3R)-3-Hydroxydecanoyl-[acyl-carrier protein] <=> trans-Dec-2-enoyl-[acp] + H2O (R04535, EC 4.2.1.59). Catalysed by 3-hydroxyacyl-[acyl-carrier-protein] dehydratase: 131159327.
16. trans-Dec-2-enoyl-[acp] <=> Decanoyl-[acp]. Decanoyl-[acp] + NAD+ <=> trans-Dec-2-enoyl-[acp] + NADH + H+ (R04961, EC 1.3.1.9). Catalysed by enoyl-[acyl-carrier protein] reductase I: 131147678, 131165022, 131165026. Alternatively: Decanoyl-[acp] + NADP+ <=> trans-Dec-2-enoyl-[acp] + NADPH + H+ (R04962, EC 1.3.1.10, 1.3.1.-). Catalysed by enoyl-[acyl-carrier protein] reductase I: 131147678, 131165022, 131165026; mitochondrial enoyl-[acyl-carrier protein] reductase / trans-2-enoyl-CoA reductase: 131148860.
17. Decanoyl-[acp] + Malonyl-[acyl-carrier protein] => 3-Oxododecanoyl-[acp]. Decanoyl-[acp] + Malonyl-[acyl-carrier protein] <=> 3-Oxododecanoyl-[acp] + CO2 + Acyl-carrier protein (R04963, EC 2.3.1.179). Catalysed by 3-oxoacyl-[acyl-carrier-protein] synthase II: 131144991, 131148550, 131157005, 131157367, 131163622.
18. 3-Oxododecanoyl-[acp] <=> (3R)-3-Hydroxydodecanoyl-[acyl-carrier protein]. (3R)-3-Hydroxydodecanoyl-[acyl-carrier protein] + NADP+ <=> 3-Oxododecanoyl-[acp] + NADPH + H+ (R04964, EC 1.1.1.100). Catalysed by 3-oxoacyl-[acyl-carrier protein] reductase: 131144704, 131154875, 131159343.
19. (3R)-3-Hydroxydodecanoyl-[acyl-carrier protein] <=> trans-Dodec-2-enoyl-[acp]. (3R)-3-Hydroxydodecanoyl-[acyl-carrier protein] <=> trans-Dodec-2-enoyl-[acp] + H2O (R04965, EC 4.2.1.59). Catalysed by 3-hydroxyacyl-[acyl-carrier-protein] dehydratase: 131159327.
20. trans-Dodec-2-enoyl-[acp] <=> Dodecanoyl-[acyl-carrier protein]. Dodecanoyl-[acyl-carrier protein] + NAD+ <=> trans-Dodec-2-enoyl-[acp] + NADH + H+ (R04724, EC 1.3.1.9). Catalysed by enoyl-[acyl-carrier protein] reductase I: 131147678, 131165022, 131165026. Alternatively: Dodecanoyl-[acyl-carrier protein] + NADP+ <=> trans-Dodec-2-enoyl-[acp] + NADPH + H+ (R04725, EC 1.3.1.10, 1.3.1.-). Catalysed by enoyl-[acyl-carrier protein] reductase I: 131147678, 131165022, 131165026; mitochondrial enoyl-[acyl-carrier protein] reductase / trans-2-enoyl-CoA reductase: 131148860.
21. Dodecanoyl-[acyl-carrier protein] + Malonyl-[acyl-carrier protein] => 3-Oxotetradecanoyl-[acp]. Dodecanoyl-[acyl-carrier protein] + Malonyl-[acyl-carrier protein] <=> 3-Oxotetradecanoyl-[acp] + CO2 + Acyl-carrier protein (R04726, EC 2.3.1.179). Catalysed by 3-oxoacyl-[acyl-carrier-protein] synthase II: 131144991, 131148550, 131157005, 131157367, 131163622.
22. 3-Oxotetradecanoyl-[acp] <=> (3R)-3-Hydroxytetradecanoyl-[acyl-carrier protein]. (3R)-3-Hydroxytetradecanoyl-[acyl-carrier protein] + NADP+ <=> 3-Oxotetradecanoyl-[acp] + NADPH + H+ (R04566, EC 1.1.1.100). Catalysed by 3-oxoacyl-[acyl-carrier protein] reductase: 131144704, 131154875, 131159343.
23. (3R)-3-Hydroxytetradecanoyl-[acyl-carrier protein] <=> trans-Tetradec-2-enoyl-[acp]. (3R)-3-Hydroxytetradecanoyl-[acyl-carrier protein] <=> trans-Tetradec-2-enoyl-[acp] + H2O (R04568, EC 4.2.1.59). Catalysed by 3-hydroxyacyl-[acyl-carrier-protein] dehydratase: 131159327.
24. trans-Tetradec-2-enoyl-[acp] <=> Tetradecanoyl-[acp]. Tetradecanoyl-[acp] + NAD+ <=> trans-Tetradec-2-enoyl-[acp] + NADH + H+ (R04966, EC 1.3.1.9). Catalysed by enoyl-[acyl-carrier protein] reductase I: 131147678, 131165022, 131165026. Alternatively: Tetradecanoyl-[acp] + NADP+ <=> trans-Tetradec-2-enoyl-[acp] + NADPH + H+ (R04967, EC 1.3.1.10, 1.3.1.-). Catalysed by enoyl-[acyl-carrier protein] reductase I: 131147678, 131165022, 131165026; mitochondrial enoyl-[acyl-carrier protein] reductase / trans-2-enoyl-CoA reductase: 131148860.
25. Tetradecanoyl-[acp] + Malonyl-[acyl-carrier protein] => 3-Oxohexadecanoyl-[acp]. Tetradecanoyl-[acp] + Malonyl-[acyl-carrier protein] <=> 3-Oxohexadecanoyl-[acp] + CO2 + Acyl-carrier protein (R04968, EC 2.3.1.179). Catalysed by 3-oxoacyl-[acyl-carrier-protein] synthase II: 131144991, 131148550, 131157005, 131157367, 131163622.
26. 3-Oxohexadecanoyl-[acp] <=> (3R)-3-Hydroxypalmitoyl-[acyl-carrier protein]. (3R)-3-Hydroxypalmitoyl-[acyl-carrier protein] + NADP+ <=> 3-Oxohexadecanoyl-[acp] + NADPH + H+ (R04543, EC 1.1.1.100). Catalysed by 3-oxoacyl-[acyl-carrier protein] reductase: 131144704, 131154875, 131159343.
27. (3R)-3-Hydroxypalmitoyl-[acyl-carrier protein] <=> trans-Hexadec-2-enoyl-[acp]. (3R)-3-Hydroxypalmitoyl-[acyl-carrier protein] <=> trans-Hexadec-2-enoyl-[acp] + H2O (R04544, EC 4.2.1.59). Catalysed by 3-hydroxyacyl-[acyl-carrier-protein] dehydratase: 131159327.
28. trans-Hexadec-2-enoyl-[acp] <=> Hexadecanoyl-[acp]. Hexadecanoyl-[acp] + NAD+ <=> trans-Hexadec-2-enoyl-[acp] + NADH + H+ (R04969, EC 1.3.1.9). Catalysed by enoyl-[acyl-carrier protein] reductase I: 131147678, 131165022, 131165026. Alternatively: Hexadecanoyl-[acp] + NADP+ <=> trans-Hexadec-2-enoyl-[acp] + NADPH + H+ (R04970, EC 1.3.1.10, 1.3.1.-). Catalysed by enoyl-[acyl-carrier protein] reductase I: 131147678, 131165022, 131165026; mitochondrial enoyl-[acyl-carrier protein] reductase / trans-2-enoyl-CoA reductase: 131148860.

Fatty acid biosynthesis, initiation (module M00082, complete in this genome)
1. Acetyl-CoA <=> Malonyl-CoA. ATP + Acetyl-CoA + HCO3- <=> ADP + Orthophosphate + Malonyl-CoA (R00742, EC 6.4.1.2). Catalysed by acetyl-CoA carboxylase, biotin carboxylase subunit: 131165989; acetyl-CoA carboxylase carboxyl transferase subunit alpha: 131143526; acetyl-CoA carboxylase carboxyl transferase subunit beta: 131152764; acetyl-CoA carboxylase biotin carboxyl carrier protein: 131152973, 131153986; acetyl-CoA carboxylase / biotin carboxylase 1: 131161995.
2. Malonyl-CoA => Malonyl-[acyl-carrier protein]. Malonyl-CoA + Acyl-carrier protein <=> CoA + Malonyl-[acyl-carrier protein] (R01626, EC 2.3.1.39). Catalysed by [acyl-carrier-protein] S-malonyltransferase: 131148523.
3. From the substrate of step 1: Acetyl-CoA => Acetyl-[acyl-carrier protein]. Reaction R01624. No gene is listed for this step.
4. Acetyl-[acyl-carrier protein] + Malonyl-[acyl-carrier protein] => Acetoacetyl-[acp]. Reaction R04355 (131144991, 131148550, 131157005, 131157367, 131163622), as in step 1 of module M00083.
Alternative to steps 3-4: Acetyl-CoA + Malonyl-[acyl-carrier protein] => Acetoacetyl-[acp]. Acetyl-CoA + Malonyl-[acyl-carrier protein] <=> Acetoacetyl-[acp] + CoA + CO2 (R10707, EC 2.3.1.180). Catalysed by 3-oxoacyl-[acyl-carrier-protein] synthase III: 131163785.

Further reactions
Hexadecanoic acid => Palmitoyl-CoA. ATP + Hexadecanoic acid + CoA <=> AMP + Palmitoyl-CoA + Diphosphate (R01280, EC 6.2.1.3). Catalysed by long-chain-fatty-acid---CoA ligase: 131147737, 131151610, 131152690, 131154813, 131155619, 131157300, 131157591, 131161567.
Acyl-[acyl-carrier protein] + Malonyl-[acyl-carrier protein] => 3-Oxoacyl-[acyl-carrier protein]. Acyl-[acyl-carrier protein] + Malonyl-[acyl-carrier protein] <=> 3-Oxoacyl-[acyl-carrier protein] + CO2 + Acyl-carrier protein (R02768, EC 2.3.1.179). Catalysed by 3-oxoacyl-[acyl-carrier-protein] synthase II: 131144991, 131148550, 131157005, 131157367, 131163622.
3-Oxoacyl-[acyl-carrier protein] <=> (3R)-3-Hydroxyacyl-[acyl-carrier protein]. (3R)-3-Hydroxyacyl-[acyl-carrier protein] + NADP+ <=> 3-Oxoacyl-[acyl-carrier protein] + NADPH + H+ (R02767, EC 1.1.1.100). Catalysed by 3-oxoacyl-[acyl-carrier protein] reductase: 131144704, 131154875, 131159343.
(3R)-3-Hydroxyacyl-[acyl-carrier protein] <=> trans-2,3-Dehydroacyl-[acyl-carrier protein]. (3R)-3-Hydroxyacyl-[acyl-carrier protein] <=> trans-2,3-Dehydroacyl-[acyl-carrier protein] + H2O (R10208, EC 4.2.1.59). Catalysed by 3-hydroxyacyl-[acyl-carrier-protein] dehydratase: 131159327.
trans-2,3-Dehydroacyl-[acyl-carrier protein] <=> Acyl-[acyl-carrier protein]. Acyl-[acyl-carrier protein] + NAD+ <=> trans-2,3-Dehydroacyl-[acyl-carrier protein] + NADH + H+ (R01403, EC 1.3.1.9). Catalysed by enoyl-[acyl-carrier protein] reductase I: 131147678, 131165022, 131165026.
trans-2,3-Dehydroacyl-[acyl-carrier protein] <=> Acyl-[acyl-carrier protein]. Acyl-[acyl-carrier protein] + NADP+ <=> trans-2,3-Dehydroacyl-[acyl-carrier protein] + NADPH + H+ (R01404, EC 1.3.1.10, 1.3.1.-). Catalysed by enoyl-[acyl-carrier protein] reductase I: 131147678, 131165022, 131165026; mitochondrial enoyl-[acyl-carrier protein] reductase / trans-2-enoyl-CoA reductase: 131148860.
Hexadecanoyl-[acp] + Malonyl-[acyl-carrier protein] => 3-Oxostearoyl-[acp]. Hexadecanoyl-[acp] + Malonyl-[acyl-carrier protein] <=> 3-Oxostearoyl-[acp] + Acyl-carrier protein + CO2 (R07762, EC 2.3.1.179). Catalysed by 3-oxoacyl-[acyl-carrier-protein] synthase II: 131144991, 131148550, 131157005, 131157367, 131163622.
3-Oxostearoyl-[acp] <=> (3R)-3-Hydroxyoctadecanoyl-[acyl-carrier protein]. 3-Oxostearoyl-[acp] + NADPH + H+ <=> (3R)-3-Hydroxyoctadecanoyl-[acyl-carrier protein] + NADP+ (R07763, EC 1.1.1.100). Catalysed by 3-oxoacyl-[acyl-carrier protein] reductase: 131144704, 131154875, 131159343.
(3R)-3-Hydroxyoctadecanoyl-[acyl-carrier protein] <=> (2E)-Octadecenoyl-[acp]. (3R)-3-Hydroxyoctadecanoyl-[acyl-carrier protein] <=> (2E)-Octadecenoyl-[acp] + H2O (R07764, EC 2.3.1.-, 4.2.1.-). Catalysed by 3-hydroxyacyl-[acyl-carrier-protein] dehydratase: 131159327.
(2E)-Octadecenoyl-[acp] <=> Octadecanoyl-[acyl-carrier protein]. (2E)-Octadecenoyl-[acp] + NADH + H+ <=> Octadecanoyl-[acyl-carrier protein] + NAD+ (R07765, EC 1.3.1.9). Catalysed by enoyl-[acyl-carrier protein] reductase I: 131147678, 131165022, 131165026.
Octadecanoyl-[acyl-carrier protein] => Oleoyl-[acyl-carrier protein]. Octadecanoyl-[acyl-carrier protein] + 2 Reduced ferredoxin + Oxygen + 2 H+ <=> Oleoyl-[acyl-carrier protein] + 2 Oxidized ferredoxin + 2 H2O (R03370, EC 1.14.19.2). Catalysed by acyl-[acyl-carrier protein] desaturase: 131150506, 131152605, 131153882, 131160911, 131161313, 131161314, 131161316.
Oleoyl-[acyl-carrier protein] => (9Z)-Octadecenoic acid. Oleoyl-[acyl-carrier protein] + H2O <=> Acyl-carrier protein + (9Z)-Octadecenoic acid (R02814, EC 3.1.2.14). Catalysed by fatty acyl-ACP thioesterase A: 131156252.
Octadecanoyl-[acyl-carrier protein] => Octadecanoic acid. Octadecanoyl-[acyl-carrier protein] + H2O <=> Acyl-carrier protein + Octadecanoic acid (R08163, EC 3.1.2.14). Catalysed by fatty acyl-ACP thioesterase A: 131156252.
Octanoyl-[acp] => Octanoic acid. Octanoyl-[acp] + H2O <=> Acyl-carrier protein + Octanoic acid (R08157, EC 3.1.2.21). Catalysed by fatty acyl-ACP thioesterase B: 131158108, 131161006.
Decanoyl-[acp] => Decanoic acid. Decanoyl-[acp] + H2O <=> Acyl-carrier protein + Decanoic acid (R08158, EC 3.1.2.21). Catalysed by fatty acyl-ACP thioesterase B: 131158108, 131161006.
Dodecanoyl-[acyl-carrier protein] => Dodecanoic acid. Dodecanoyl-[acyl-carrier protein] + H2O <=> Acyl-carrier protein + Dodecanoic acid (R04014, EC 3.1.2.14, 3.1.2.21). Catalysed by fatty acyl-ACP thioesterase B: 131158108, 131161006.
Tetradecanoyl-[acp] => Tetradecanoic acid. Tetradecanoyl-[acp] + H2O <=> Acyl-carrier protein + Tetradecanoic acid (R08159, EC 3.1.2.14). Catalysed by fatty acyl-ACP thioesterase B: 131158108, 131161006.
Hexadecanoyl-[acp] => Hexadecanoic acid. Hexadecanoyl-[acp] + H2O <=> Acyl-carrier protein + Hexadecanoic acid (R01706, EC 3.1.2.14). Catalysed by fatty acyl-ACP thioesterase B: 131158108, 131161006.
Hexadecanoyl-[acp] => Hexadecenoyl-[acyl-carrier protein]. Hexadecanoyl-[acp] + 2 Reduced ferredoxin + Oxygen + 2 H+ <=> Hexadecenoyl-[acyl-carrier protein] + 2 Oxidized ferredoxin + 2 H2O (R08161, EC 1.14.19.2). Catalysed by acyl-[acyl-carrier protein] desaturase: 131150506, 131152605, 131153882, 131160911, 131161313, 131161314, 131161316.
Hexadecenoyl-[acyl-carrier protein] => (9Z)-Hexadecenoic acid. Hexadecenoyl-[acyl-carrier protein] + H2O <=> Acyl-carrier protein + (9Z)-Hexadecenoic acid (R08162, EC 3.1.2.14). Catalysed by fatty acyl-ACP thioesterase A: 131156252.
Long-chain fatty acid => Long-chain acyl-CoA. ATP + Long-chain fatty acid + CoA <=> AMP + Diphosphate + Long-chain acyl-CoA (R00390, EC 6.2.1.3). Catalysed by long-chain-fatty-acid---CoA ligase: 131147737, 131151610, 131152690, 131154813, 131155619, 131157300, 131157591, 131161567.
Malonate => Malonyl-CoA. ATP + Malonate + CoA <=> AMP + Diphosphate + Malonyl-CoA (R12300, EC 6.2.1.76, 6.2.1.-). Catalysed by malonyl-CoA/methylmalonyl-CoA synthetase: 131158477.
Long-chain acyl-[acyl-carrier protein] => Long-chain fatty acid. Long-chain acyl-[acyl-carrier protein] + H2O <=> Acyl-carrier protein + Long-chain fatty acid (R12329, EC 3.1.2.14, 3.1.2.21). Catalysed by fatty acyl-ACP thioesterase B: 131158108, 131161006; fatty acyl-ACP thioesterase A: 131156252.

Other genes on the map
131151920: acyl carrier protein 2, mitochondrial-like [K03955]
131152981: acyl carrier protein 2, mitochondrial [K03955]
131166178: acyl carrier protein 1, mitochondrial [K03955]

Modules complete in this genome
beta-Oxidation, acyl-CoA synthesis (M00086)
Fatty acid biosynthesis, initiation (M00082)
Fatty acid biosynthesis, elongation (M00083)
